Organism: Bordetella genomosp. 10. Proteins placed by automatic annotation (unreviewed entries).

Sub-pathway: S-adenosylmethioninamine from S-adenosyl-L-methionine
Step 1 of 1: adenosylmethionine decarboxylase (EC 4.1.1.50). Genes: speH (CAL29_26800, A0A261S5W6)
  S-adenosyl-L-methionine + H(+) = S-adenosyl 3-(methylsulfanyl)propylamine + CO2 [RHEA:15981]

Pathway: S-adenosylmethioninamine biosynthesis (amine and polyamine biosynthesis) in Bordetella genomosp. 10.
